One subsystem of AGORA2 Blautia wexlerae ERR1022296, a genome-scale metabolic model of Blautia wexlerae ERR1022296, version 2.01: 20 reactions and 16 genes.

- (R)-2,3-Dihydroxy-3-methylpentanoate + Nicotinamide adenine dinucleotide phosphate <-> (R)-3-Hydroxy-3-methyl-2-oxopentanoate + proton + Nicotinamide adenine dinucleotide phosphate - reduced in the cytosol. (R)-2,3-Dihydroxy-3-methylpentanoate:NADP+ oxidoreductase (EC 1.1.1.86), encoded by ERR1022296.contigs.RAST.CDS.2889.
- (S)-2-Aceto-2-hydroxybutanoate <-> (R)-3-Hydroxy-3-methyl-2-oxopentanoate in the cytosol. (S)-2-Aceto-2-hydroxybutanoate isomerase (EC 1.1.1.86, 5.4.99.3), encoded by ERR1022296.contigs.RAST.CDS.2889.
- (R)-2,3-Dihydroxy-3-methylbutanoate -> 3-methyl-2-oxobutanoate + Water in the cytosol. dihydroxy-acid dehydratase (2,3-dihydroxy-3-methylbutanoate) (EC 4.2.1.9), encoded by ERR1022296.contigs.RAST.CDS.1321 or ERR1022296.contigs.RAST.CDS.1389.
- 3-Carboxy-3-hydroxy-4-methylpentanoate + Coenzyme A + proton <-> 3-methyl-2-oxobutanoate + Acetyl-CoA + Water in the cytosol. 3-methyl-2-oxobutanoate synthase (EC 2.3.3.13, 4.1.3.12), encoded by ERR1022296.contigs.RAST.CDS.3437.
- 2-Oxoglutarate + L-valine <-> 3-methyl-2-oxobutanoate + L-glutamate in the cytosol. Valine Transaminase (EC 2.6.1.42, 2.6.1.6), encoded by ERR1022296.contigs.RAST.CDS.994.
- 2-Oxoglutarate + L-isoleucine <-> 3-methyl-2-oxopentanoate + L-glutamate in the cytosol. Isoleucine Transaminase (EC 2.6.1.42), encoded by ERR1022296.contigs.RAST.CDS.994.
- 3-methyl-2-oxopentanoate + Coenzyme A + Nicotinamide adenine dinucleotide -> 2-methylbutanoyl-CoA(4-) + Carbon dioxide + Nicotinamide adenine dinucleotide - reduced in the cytosol. 2-oxoisovalerate dehydrogenase (acylating; 3-methyl-2-oxopentanoate) (EC 1.2.1.25), no gene assigned.
- 2-Oxoglutarate + L-leucine <-> 4-methyl-2-oxopentanoate + L-glutamate in the cytosol. Leucine Transaminase (EC 2.6.1.42, 2.6.1.6, 2.6.1.67), encoded by ERR1022296.contigs.RAST.CDS.994.
- 4-methyl-2-oxopentanoate + Coenzyme A + Nicotinamide adenine dinucleotide <-> Carbon dioxide + Isovaleryl-CoA + Nicotinamide adenine dinucleotide - reduced in the cytosol. 2-oxoisovalerate dehydrogenase (acylating; 4-methyl-2-oxopentaoate) (EC 1.2.1.25), no gene assigned.
- (R)-2,3-Dihydroxy-3-methylpentanoate -> 3-methyl-2-oxopentanoate + Water in the cytosol. Dihydroxy-acid dehydratase (2,3-dihydroxy-3-methylpentanoate) (EC 4.2.1.9), encoded by ERR1022296.contigs.RAST.CDS.1321 or ERR1022296.contigs.RAST.CDS.1389.
- 3-Carboxy-2-hydroxy-4-methylpentanoate + Nicotinamide adenine dinucleotide <-> 3-Carboxy-4-methyl-2-oxopentanoate + proton + Nicotinamide adenine dinucleotide - reduced in the cytosol. 3-isopropylmalate dehydrogenase (EC 1.1.1.85), encoded by ERR1022296.contigs.RAST.CDS.1322.
- 3-Carboxy-2-hydroxy-4-methylpentanoate <-> 2-Isopropylmaleate + Water in the cytosol. 3-isopropylmalate dehydratase (EC 4.2.1.33), encoded by (ERR1022296.contigs.RAST.CDS.1608 or ERR1022296.contigs.RAST.CDS.1610) or (ERR1022296.contigs.RAST.CDS.1611 or ERR1022296.contigs.RAST.CDS.1609) or ((ERR1022296.contigs.RAST.CDS.1609 or ERR1022296.contigs.RAST.CDS.1611) and (ERR1022296.contigs.RAST.CDS.1610 or ERR1022296.contigs.RAST.CDS.1608)).
- 2-Isopropylmaleate + Water <-> 3-Carboxy-3-hydroxy-4-methylpentanoate in the cytosol. 2-isopropylmalate hydratase (EC 4.2.1.33), encoded by (ERR1022296.contigs.RAST.CDS.1610 or ERR1022296.contigs.RAST.CDS.1608) or (ERR1022296.contigs.RAST.CDS.1609 or ERR1022296.contigs.RAST.CDS.1611) or ((ERR1022296.contigs.RAST.CDS.1609 or ERR1022296.contigs.RAST.CDS.1611) and (ERR1022296.contigs.RAST.CDS.1608 or ERR1022296.contigs.RAST.CDS.1610)).
- (R)-2,3-Dihydroxy-3-methylbutanoate + Nicotinamide adenine dinucleotide phosphate <-> (S)-2-Acetolactate + proton + Nicotinamide adenine dinucleotide phosphate - reduced in the cytosol. ketol-acid reductoisomerase (2,3-dihydroxy-3-methylbutanoate) (EC 1.1.1.86), encoded by ERR1022296.contigs.RAST.CDS.2889.
- (S)-2-Acetolactate + Thiamine diphosphate <-> Hydroxy ethyl Thiamin diphosphate + Pyruvate in the cytosol. 2-Acetolactate pyruvate-lyase (carboxylating) (EC 2.2.1.6), encoded by (ERR1022296.contigs.RAST.CDS.1366 or ERR1022296.contigs.RAST.CDS.2888 or ERR1022296.contigs.RAST.CDS.1370) and (ERR1022296.contigs.RAST.CDS.1320 or ERR1022296.contigs.RAST.CDS.1371).
- 2-Oxobutanoate + Hydroxy ethyl Thiamin diphosphate <-> (S)-2-Aceto-2-hydroxybutanoate + Thiamine diphosphate in the cytosol. (S)-2-Aceto-2-hydroxybutanoate pyruvate-lyase (carboxylating) (EC 2.2.1.6), encoded by (ERR1022296.contigs.RAST.CDS.1371 or ERR1022296.contigs.RAST.CDS.1320) and (ERR1022296.contigs.RAST.CDS.1370 or ERR1022296.contigs.RAST.CDS.2888 or ERR1022296.contigs.RAST.CDS.1366).
- proton + Pyruvate + Thiamine diphosphate -> Carbon dioxide + Hydroxy ethyl Thiamin diphosphate in the cytosol. pyruvatethiamin diphosphate acetaldehydetransferase (EC 2.2.1.6), encoded by (ERR1022296.contigs.RAST.CDS.2888 or ERR1022296.contigs.RAST.CDS.1366 or ERR1022296.contigs.RAST.CDS.1370) and (ERR1022296.contigs.RAST.CDS.1320 or ERR1022296.contigs.RAST.CDS.1371).
- (S)-2-Acetolactate <-> 2-Oxo-3-hydroxyisovalerate in the cytosol. (S)-2-Acetolactate isomerase (EC 5.4.99.3, 1.1.1.86), encoded by ERR1022296.contigs.RAST.CDS.2889.
- (R)-2,3-Dihydroxy-3-methylbutanoate + Nicotinamide adenine dinucleotide phosphate <-> 2-Oxo-3-hydroxyisovalerate + proton + Nicotinamide adenine dinucleotide phosphate - reduced in the cytosol. ketol-acid reductoisomerase (2,3-dihydroxy-3-methylbutanoate) (EC 1.1.1.86), encoded by ERR1022296.contigs.RAST.CDS.2889.
- Coenzyme A + Nicotinamide adenine dinucleotide + Propanal -> proton + Nicotinamide adenine dinucleotide - reduced + Propanoyl-CoA in the cytosol. methylmalonate-semialdehyde dehydrogenase (propanol) (EC 1.2.1.27), encoded by ERR1022296.contigs.RAST.CDS.878.

Genes: ERR1022296.contigs.RAST.CDS.2889, ERR1022296.contigs.RAST.CDS.3437, ERR1022296.contigs.RAST.CDS.1371, ERR1022296.contigs.RAST.CDS.1320, ERR1022296.contigs.RAST.CDS.1370, ERR1022296.contigs.RAST.CDS.2888, ERR1022296.contigs.RAST.CDS.1366, ERR1022296.contigs.RAST.CDS.1321, ERR1022296.contigs.RAST.CDS.1389, ERR1022296.contigs.RAST.CDS.994, ERR1022296.contigs.RAST.CDS.1322, ERR1022296.contigs.RAST.CDS.1608, ERR1022296.contigs.RAST.CDS.1610, ERR1022296.contigs.RAST.CDS.1611, ERR1022296.contigs.RAST.CDS.1609, ERR1022296.contigs.RAST.CDS.878

Subsystem: Valine, leucine, and isoleucine metabolism